1,4-dihydroxy-2-naphthoate biosynthesis in Hymenobacter jejuensis

Class: Quinol/quinone metabolism. Proteins placed by automatic annotation (unreviewed entries).

Sub-pathway: 1,4-dihydroxy-2-naphthoate from chorismate
Step 2 of 7: 2-succinyl-5-enolpyruvyl-6-hydroxy-3-cyclohexene-1-carboxylic-acid synthase (EC 2.2.1.9). Genes: menD (FHG12_14985, A0A5B8A2E6)
  isochorismate + 2-oxoglutarate + H(+) = 5-enolpyruvoyl-6-hydroxy-2-succinyl-cyclohex-3-ene-1-carboxylate + CO2 [RHEA:25593]
Step 6 of 7: 1,4-dihydroxy-2-naphthoyl-CoA synthase (EC 4.1.3.36). Genes: menB (FHG12_14980, A0A5B8A3R2)
  2-succinylbenzoyl-CoA + H(+) = 1,4-dihydroxy-2-naphthoyl-CoA + H2O [RHEA:26562]
